AGORA2 Variovorax paradoxus H108: Fatty acid synthesis (part 1 of 3)
Organism: Variovorax paradoxus H108
157 reactions and 198 genes.

1. 2-methylpropionyl-ACPmalonyl-[acyl-carrier-protein] C-acyltransferase (decarboxylating), EC 2.3.1.41
   2-methylpropionyl-ACP,isobutyryl-ACP + H+ + Malonyl-[acyl-carrier protein] => 4-methyl-3-oxo-pentanoyl-ACP + acyl carrier protein + CO2  (cytosol)
   Genes: (APR47_RS30985 or APR47_RS08830 or APR47_RS08035 or APR47_RS14420) and (APR47_RS08850 or APR47_RS14390)

2. 4-methyl-3-oxo-pentanoyl-ACPNADP+ oxidoreductase, EC 1.1.1.100
   4-methyl-3-oxo-pentanoyl-ACP + H+ + NADPH <=> 4-methyl-3-hydroxy-pentanoyl-ACP + NADP+  (cytosol)
   Genes: APR47_RS13170 or APR47_RS28715 or APR47_RS03845 or APR47_RS30745 or APR47_RS13155 or APR47_RS28945 or APR47_RS07535 or APR47_RS01415 or APR47_RS03380 or APR47_RS13165 or APR47_RS02890 or APR47_RS23000 or APR47_RS27980 or APR47_RS25445 or APR47_RS33290 or APR47_RS36185 or APR47_RS13240 or APR47_RS12760 or APR47_RS08840 or APR47_RS14100 or APR47_RS00175 or APR47_RS01715 or APR47_RS38245 or APR47_RS30725 or APR47_RS25415 or APR47_RS01325 or APR47_RS12645 or APR47_RS38550 or APR47_RS27735 or APR47_RS06370 or APR47_RS35750 or APR47_RS00480 or APR47_RS01105 or APR47_RS07530 or APR47_RS06790 or APR47_RS06710 or APR47_RS25465 or APR47_RS32345 or APR47_RS00025 or APR47_RS04420 or APR47_RS27685 or APR47_RS13600 or APR47_RS03835 or APR47_RS44070 or APR47_RS32500 or APR47_RS01720 or APR47_RS13250 or APR47_RS41310 or APR47_RS02250 or APR47_RS28490 or APR47_RS19260 or APR47_RS26990 or APR47_RS00800 or APR47_RS29560 or APR47_RS25450 or APR47_RS07290 or APR47_RS06460 or APR47_RS01250 or APR47_RS13210 or APR47_RS03370 or APR47_RS06590 or APR47_RS38955 or APR47_RS06705 or APR47_RS35765 or APR47_RS15425 or APR47_RS10860 or APR47_RS06020 or APR47_RS12570 or APR47_RS28600 or APR47_RS20680 or APR47_RS27595

3. 3-methylbutanoyl-ACPmalonyl-[acyl-carrier-protein] C-acyltransferase (decarboxylating), EC 2.3.1.41
   3-methylbutanoyl-ACP,isovaleryl-ACP + H+ + Malonyl-[acyl-carrier protein] => 5-methyl-3-oxo-hexanoyl-ACP + acyl carrier protein + CO2  (cytosol)
   Genes: (APR47_RS14420 or APR47_RS08035 or APR47_RS08830 or APR47_RS30985) and (APR47_RS14390 or APR47_RS08850)

4. 5-methyl-3-oxo-hexanoyl-ACPNADP+ oxidoreductase, EC 1.1.1.100
   5-methyl-3-oxo-hexanoyl-ACP + H+ + NADPH <=> 5-methyl-3-hydroxy-hexanoyl-ACP + NADP+  (cytosol)
   Genes: APR47_RS03835 or APR47_RS13600 or APR47_RS27685 or APR47_RS13250 or APR47_RS32500 or APR47_RS01720 or APR47_RS44070 or APR47_RS25465 or APR47_RS04420 or APR47_RS00025 or APR47_RS32345 or APR47_RS19260 or APR47_RS26990 or APR47_RS02250 or APR47_RS41310 or APR47_RS28490 or APR47_RS13210 or APR47_RS07290 or APR47_RS01250 or APR47_RS06460 or APR47_RS25450 or APR47_RS35765 or APR47_RS06705 or APR47_RS38955 or APR47_RS06590 or APR47_RS03370 or APR47_RS00800 or APR47_RS29560 or APR47_RS27595 or APR47_RS28600 or APR47_RS20680 or APR47_RS12570 or APR47_RS15425 or APR47_RS06020 or APR47_RS10860 or APR47_RS01415 or APR47_RS28945 or APR47_RS07535 or APR47_RS13155 or APR47_RS02890 or APR47_RS23000 or APR47_RS13165 or APR47_RS03380 or APR47_RS28715 or APR47_RS13170 or APR47_RS03845 or APR47_RS30745 or APR47_RS00175 or APR47_RS14100 or APR47_RS08840 or APR47_RS01715 or APR47_RS38245 or APR47_RS36185 or APR47_RS33290 or APR47_RS25445 or APR47_RS27980 or APR47_RS12760 or APR47_RS13240 or APR47_RS12645 or APR47_RS35750 or APR47_RS06370 or APR47_RS27735 or APR47_RS38550 or APR47_RS01325 or APR47_RS30725 or APR47_RS25415 or APR47_RS06710 or APR47_RS06790 or APR47_RS01105 or APR47_RS00480 or APR47_RS07530

5. 5-methyl-3-hydroxy-hexanoyl-ACP hydro-lyase, EC 4.2.1.59
   5-methyl-3-hydroxy-hexanoyl-ACP => 5-methyl-trans-hex-2-enoyl-ACP + H2O  (cytosol)

6. 5mthex2eACP[c][e]:nad[c]P+ oxidoreductase (A-specific), EC 1.3.1.10
   5-methyl-trans-hex-2-enoyl-ACP + H+ + NADPH => 5-methyl-hexanoyl-ACP + NADP+  (cytosol)
   Genes: APR47_RS10215

7. 5-methyl-hexanoyl-ACPmalonyl-[acyl-carrier-protein] C-acyltransferase (decarboxylating), EC 2.3.1.41
   5-methyl-hexanoyl-ACP + H+ + Malonyl-[acyl-carrier protein] => 7-methyl-3-oxo-octanoyl-ACP + acyl carrier protein + CO2  (cytosol)
   Genes: (APR47_RS08850 or APR47_RS14390) and (APR47_RS08830 or APR47_RS30985 or APR47_RS14420 or APR47_RS08035)

8. 7-methyl-3-oxo-octanoyl-ACPNADP+ oxidoreductase, EC 1.1.1.100
   7-methyl-3-oxo-octanoyl-ACP + H+ + NADPH <=> 7-methyl-3-hydroxy-octanoyl-ACP + NADP+  (cytosol)
   Genes: APR47_RS12645 or APR47_RS38550 or APR47_RS27735 or APR47_RS06370 or APR47_RS35750 or APR47_RS25415 or APR47_RS30725 or APR47_RS01325 or APR47_RS06790 or APR47_RS06710 or APR47_RS00480 or APR47_RS01105 or APR47_RS07530 or APR47_RS13155 or APR47_RS07535 or APR47_RS28945 or APR47_RS01415 or APR47_RS03380 or APR47_RS13165 or APR47_RS02890 or APR47_RS23000 or APR47_RS13170 or APR47_RS28715 or APR47_RS03845 or APR47_RS30745 or APR47_RS08840 or APR47_RS14100 or APR47_RS00175 or APR47_RS01715 or APR47_RS38245 or APR47_RS27980 or APR47_RS25445 or APR47_RS33290 or APR47_RS36185 or APR47_RS13240 or APR47_RS12760 or APR47_RS25450 or APR47_RS01250 or APR47_RS07290 or APR47_RS06460 or APR47_RS13210 or APR47_RS03370 or APR47_RS38955 or APR47_RS06590 or APR47_RS06705 or APR47_RS35765 or APR47_RS00800 or APR47_RS29560 or APR47_RS12570 or APR47_RS20680 or APR47_RS28600 or APR47_RS27595 or APR47_RS15425 or APR47_RS10860 or APR47_RS06020 or APR47_RS27685 or APR47_RS13600 or APR47_RS03835 or APR47_RS44070 or APR47_RS32500 or APR47_RS01720 or APR47_RS13250 or APR47_RS25465 or APR47_RS00025 or APR47_RS32345 or APR47_RS04420 or APR47_RS19260 or APR47_RS26990 or APR47_RS41310 or APR47_RS02250 or APR47_RS28490

9. 7-methyl-3-hydroxy-octanoyl-ACP hydro-lyase, EC 4.2.1.59
   7-methyl-3-hydroxy-octanoyl-ACP => 7-methyl-trans-oct-2-enoyl-ACP + H2O  (cytosol)

10. 7mtoct2eACP[c][e]:nad[c]P+ oxidoreductase (A-specific), EC 1.3.1.10
   7-methyl-trans-oct-2-enoyl-ACP + H+ + NADPH => 7-methyl-octanoyl-ACP + NADP+  (cytosol)
   Genes: APR47_RS10215

11. 7-methyl-octanoyl-ACPmalonyl-[acyl-carrier-protein] C-acyltransferase (decarboxylating), EC 2.3.1.41
   7-methyl-octanoyl-ACP + H+ + Malonyl-[acyl-carrier protein] => 9-methyl-3-oxo-decanoyl-ACP + acyl carrier protein + CO2  (cytosol)
   Genes: (APR47_RS08850 or APR47_RS14390) and (APR47_RS30985 or APR47_RS08830 or APR47_RS14420 or APR47_RS08035)

12. 9-methyl-3-oxo-decanoyl-ACPNADP+ oxidoreductase, EC 1.1.1.100
   9-methyl-3-oxo-decanoyl-ACP + H+ + NADPH <=> 9-methyl-3-hydroxy-decanoyl-ACP + NADP+  (cytosol)
   Genes: APR47_RS00480 or APR47_RS01105 or APR47_RS07530 or APR47_RS06790 or APR47_RS06710 or APR47_RS25415 or APR47_RS30725 or APR47_RS01325 or APR47_RS12645 or APR47_RS38550 or APR47_RS27735 or APR47_RS35750 or APR47_RS06370 or APR47_RS27980 or APR47_RS25445 or APR47_RS33290 or APR47_RS36185 or APR47_RS13240 or APR47_RS12760 or APR47_RS08840 or APR47_RS14100 or APR47_RS00175 or APR47_RS01715 or APR47_RS38245 or APR47_RS13170 or APR47_RS28715 or APR47_RS03845 or APR47_RS30745 or APR47_RS13155 or APR47_RS28945 or APR47_RS07535 or APR47_RS01415 or APR47_RS03380 or APR47_RS13165 or APR47_RS02890 or APR47_RS23000 or APR47_RS15425 or APR47_RS10860 or APR47_RS06020 or APR47_RS12570 or APR47_RS28600 or APR47_RS20680 or APR47_RS27595 or APR47_RS00800 or APR47_RS29560 or APR47_RS25450 or APR47_RS07290 or APR47_RS06460 or APR47_RS01250 or APR47_RS13210 or APR47_RS03370 or APR47_RS06590 or APR47_RS38955 or APR47_RS35765 or APR47_RS06705 or APR47_RS41310 or APR47_RS02250 or APR47_RS28490 or APR47_RS19260 or APR47_RS26990 or APR47_RS25465 or APR47_RS00025 or APR47_RS32345 or APR47_RS04420 or APR47_RS27685 or APR47_RS13600 or APR47_RS03835 or APR47_RS44070 or APR47_RS32500 or APR47_RS01720 or APR47_RS13250

13. 9-methyl-3-hydroxy-decanoyl-ACP hydro-lyase, EC 4.2.1.59
   9-methyl-3-hydroxy-decanoyl-ACP => 9-methyl-trans-dec-2-enoyl-ACP + H2O  (cytosol)

14. 9mtdec2eACP[c][e]:nad[c]P+ oxidoreductase (A-specific, EC 1.3.1.10
   9-methyl-trans-dec-2-enoyl-ACP + H+ + NADPH => 9-methyl-decanoyl-ACP + NADP+  (cytosol)
   Genes: APR47_RS10215

15. 9-methyl-decanoyl-ACPmalonyl-[acyl-carrier-protein] C-acyltransferase (decarboxylating), EC 2.3.1.41
   9-methyl-decanoyl-ACP + H+ + Malonyl-[acyl-carrier protein] => 11-methyl-3-oxo-dodecanoyl-ACP + acyl carrier protein + CO2  (cytosol)
   Genes: (APR47_RS08850 or APR47_RS14390) and (APR47_RS08830 or APR47_RS30985 or APR47_RS14420 or APR47_RS08035)

16. 11-methyl-3-oxo-dodecanoyl-ACPNADP+ oxidoreductase, EC 1.1.1.100
   11-methyl-3-oxo-dodecanoyl-ACP + H+ + NADPH <=> 11-methyl-3-hydroxy-dodecanoyl-ACP + NADP+  (cytosol)
   Genes: APR47_RS12645 or APR47_RS27735 or APR47_RS38550 or APR47_RS06370 or APR47_RS35750 or APR47_RS25415 or APR47_RS30725 or APR47_RS01325 or APR47_RS06710 or APR47_RS06790 or APR47_RS00480 or APR47_RS01105 or APR47_RS07530 or APR47_RS13155 or APR47_RS01415 or APR47_RS07535 or APR47_RS28945 or APR47_RS03380 or APR47_RS02890 or APR47_RS23000 or APR47_RS13165 or APR47_RS28715 or APR47_RS13170 or APR47_RS03845 or APR47_RS30745 or APR47_RS14100 or APR47_RS08840 or APR47_RS00175 or APR47_RS38245 or APR47_RS01715 or APR47_RS25445 or APR47_RS27980 or APR47_RS36185 or APR47_RS33290 or APR47_RS13240 or APR47_RS12760 or APR47_RS06460 or APR47_RS07290 or APR47_RS01250 or APR47_RS25450 or APR47_RS13210 or APR47_RS38955 or APR47_RS06590 or APR47_RS03370 or APR47_RS35765 or APR47_RS06705 or APR47_RS00800 or APR47_RS29560 or APR47_RS20680 or APR47_RS28600 or APR47_RS12570 or APR47_RS27595 or APR47_RS15425 or APR47_RS10860 or APR47_RS06020 or APR47_RS13600 or APR47_RS27685 or APR47_RS03835 or APR47_RS01720 or APR47_RS32500 or APR47_RS44070 or APR47_RS13250 or APR47_RS25465 or APR47_RS32345 or APR47_RS00025 or APR47_RS04420 or APR47_RS19260 or APR47_RS26990 or APR47_RS41310 or APR47_RS02250 or APR47_RS28490

17. 11-methyl-3-hydroxy-dodecanoyl-ACP hydro-lyase, EC 4.2.1.59
   11-methyl-3-hydroxy-dodecanoyl-ACP => 11-methyl-trans-dodec-2-enoyl-ACP + H2O  (cytosol)

18. 11mtddec2eACP[c][e]:nad[c]P+ oxidoreductase (A-specific), EC 1.3.1.10
   11-methyl-trans-dodec-2-enoyl-ACP + H+ + NADPH => 11-methyl-dodecanoyl-ACP + NADP+  (cytosol)
   Genes: APR47_RS10215

19. 11-methyl-dodecanoyl-ACPmalonyl-[acyl-carrier-protein] C-acyltransferase (decarboxylating), EC 2.3.1.41
   11-methyl-dodecanoyl-ACP + H+ + Malonyl-[acyl-carrier protein] => 13-methyl-3-oxo-tetra-decanoyl-ACP + acyl carrier protein + CO2  (cytosol)
   Genes: (APR47_RS08035 or APR47_RS14420 or APR47_RS30985 or APR47_RS08830) and (APR47_RS08850 or APR47_RS14390)

20. 13-methyl-3-oxo-tetra-decanoyl-ACPNADP+ oxidoreductase, EC 1.1.1.100
   13-methyl-3-oxo-tetra-decanoyl-ACP + H+ + NADPH <=> 13-methyl-3-hydroxy-tetra-decanoyl-ACP + NADP+  (cytosol)
   Genes: APR47_RS06790 or APR47_RS06710 or APR47_RS07530 or APR47_RS01105 or APR47_RS00480 or APR47_RS35750 or APR47_RS06370 or APR47_RS38550 or APR47_RS27735 or APR47_RS12645 or APR47_RS01325 or APR47_RS30725 or APR47_RS25415 or APR47_RS38245 or APR47_RS01715 or APR47_RS00175 or APR47_RS08840 or APR47_RS14100 or APR47_RS12760 or APR47_RS13240 or APR47_RS33290 or APR47_RS36185 or APR47_RS27980 or APR47_RS25445 or APR47_RS13165 or APR47_RS23000 or APR47_RS02890 or APR47_RS03380 or APR47_RS28945 or APR47_RS07535 or APR47_RS01415 or APR47_RS13155 or APR47_RS30745 or APR47_RS03845 or APR47_RS13170 or APR47_RS28715 or APR47_RS27595 or APR47_RS12570 or APR47_RS28600 or APR47_RS20680 or APR47_RS06020 or APR47_RS10860 or APR47_RS15425 or APR47_RS35765 or APR47_RS06705 or APR47_RS03370 or APR47_RS38955 or APR47_RS06590 or APR47_RS13210 or APR47_RS25450 or APR47_RS07290 or APR47_RS01250 or APR47_RS06460 or APR47_RS29560 or APR47_RS00800 or APR47_RS26990 or APR47_RS19260 or APR47_RS28490 or APR47_RS02250 or APR47_RS41310 or APR47_RS13250 or APR47_RS44070 or APR47_RS32500 or APR47_RS01720 or APR47_RS03835 or APR47_RS27685 or APR47_RS13600 or APR47_RS04420 or APR47_RS32345 or APR47_RS00025 or APR47_RS25465

21. 13-methyl-3-hydroxy-tetra-decanoyl-ACP hydro-lyase, EC 4.2.1.59
   13-methyl-3-hydroxy-tetra-decanoyl-ACP => 13-methyl-trans-tetra-dec-2-enoyl-ACP + H2O  (cytosol)

22. 13mtmrs2eACP[c][e]:nad[c]P+ oxidoreductase (A-specific), EC 1.3.1.10
   13-methyl-trans-tetra-dec-2-enoyl-ACP + H+ + NADPH => 13-methyl-tetra-decanoyl-ACP + NADP+  (cytosol)
   Genes: APR47_RS10215

23. 13-methyl-tetra-decanoyl-ACPmalonyl-[acyl-carrier-protein] C-acyltransferase (decarboxylating), EC 2.3.1.41
   13-methyl-tetra-decanoyl-ACP + H+ + Malonyl-[acyl-carrier protein] => 15-methyl-3-oxo-hexa-decanoyl-ACP + acyl carrier protein + CO2  (cytosol)
   Genes: (APR47_RS14390 or APR47_RS08850) and (APR47_RS08830 or APR47_RS30985 or APR47_RS08035 or APR47_RS14420)

24. 15-methyl-3-oxo-hexa-decanoyl-ACPNADP+ oxidoreductase, EC 1.1.1.100
   15-methyl-3-oxo-hexa-decanoyl-ACP + H+ + NADPH <=> 15-methyl-3-hydroxy-hexa-decanoyl-ACP + NADP+  (cytosol)
   Genes: APR47_RS19260 or APR47_RS26990 or APR47_RS41310 or APR47_RS02250 or APR47_RS28490 or APR47_RS27685 or APR47_RS13600 or APR47_RS03835 or APR47_RS44070 or APR47_RS32500 or APR47_RS01720 or APR47_RS13250 or APR47_RS25465 or APR47_RS00025 or APR47_RS32345 or APR47_RS04420 or APR47_RS12570 or APR47_RS28600 or APR47_RS20680 or APR47_RS27595 or APR47_RS15425 or APR47_RS10860 or APR47_RS06020 or APR47_RS25450 or APR47_RS07290 or APR47_RS06460 or APR47_RS01250 or APR47_RS13210 or APR47_RS03370 or APR47_RS06590 or APR47_RS38955 or APR47_RS35765 or APR47_RS06705 or APR47_RS00800 or APR47_RS29560 or APR47_RS08840 or APR47_RS14100 or APR47_RS00175 or APR47_RS38245 or APR47_RS01715 or APR47_RS27980 or APR47_RS25445 or APR47_RS33290 or APR47_RS36185 or APR47_RS13240 or APR47_RS12760 or APR47_RS13155 or APR47_RS28945 or APR47_RS07535 or APR47_RS01415 or APR47_RS03380 or APR47_RS13165 or APR47_RS23000 or APR47_RS02890 or APR47_RS13170 or APR47_RS28715 or APR47_RS03845 or APR47_RS30745 or APR47_RS06790 or APR47_RS06710 or APR47_RS00480 or APR47_RS01105 or APR47_RS07530 or APR47_RS12645 or APR47_RS38550 or APR47_RS27735 or APR47_RS35750 or APR47_RS06370 or APR47_RS25415 or APR47_RS30725 or APR47_RS01325

25. 15-methyl-3-hydroxy-hexa-decanoyl-ACP hydro-lyase, EC 4.2.1.59
   15-methyl-3-hydroxy-hexa-decanoyl-ACP => 15-methyl-trans-hexa-dec-2-enoyl-ACP + H2O  (cytosol)

26. 15mtpalm2eACP[c][e]:nad[c]P+ oxidoreductase (A-specific), EC 1.3.1.10
   15-methyl-trans-hexa-dec-2-enoyl-ACP + H+ + NADPH => 15-methyl-hexa-decanoyl-ACP + NADP+  (cytosol)
   Genes: APR47_RS10215

27. 15-methyl-trans-hexa-dec-2-enoyl-ACPNAD+ oxidoreductase (A-specific), EC 1.3.1.9
   15-methyl-trans-hexa-dec-2-enoyl-ACP + H+ + NADH => 15-methyl-hexa-decanoyl-ACP + NAD+  (cytosol)
   Genes: APR47_RS31330

28. 13-methyl-trans-tetra-dec-2-enoyl-ACPNAD+ oxidoreductase (A-specific), EC 1.3.1.9
   13-methyl-trans-tetra-dec-2-enoyl-ACP + H+ + NADH => 13-methyl-tetra-decanoyl-ACP + NAD+  (cytosol)
   Genes: APR47_RS31330

29. 11-methyl-trans-dodec-2-enoyl-ACPNAD+ oxidoreductase (A-specific), EC 1.3.1.9
   11-methyl-trans-dodec-2-enoyl-ACP + H+ + NADH => 11-methyl-dodecanoyl-ACP + NAD+  (cytosol)
   Genes: APR47_RS31330

30. 9-methyl-trans-dec-2-enoyl-ACPNAD+ oxidoreductase (A-specific), EC 1.3.1.9
   9-methyl-trans-dec-2-enoyl-ACP + H+ + NADH => 9-methyl-decanoyl-ACP + NAD+  (cytosol)
   Genes: APR47_RS31330

31. 7-methyl-trans-oct-2-enoyl-ACPNAD+ oxidoreductase (A-specific), EC 1.3.1.9
   7-methyl-trans-oct-2-enoyl-ACP + H+ + NADH => 7-methyl-octanoyl-ACP + NAD+  (cytosol)
   Genes: APR47_RS31330

32. 5-methyl-trans-hex-2-enoyl-ACPNAD+ oxidoreductase (A-specific), EC 1.3.1.9
   5-methyl-trans-hex-2-enoyl-ACP + H+ + NADH => 5-methyl-hexanoyl-ACP + NAD+  (cytosol)
   Genes: APR47_RS31330

33. 4-methyl-3-oxo-hexanoyl-ACPmalonyl-[acyl-carrier-protein] C-acyltransferase (decarboxylating), EC 2.3.1.41
   2-methylbutanoyl-ACP,2-methylbutyryl-ACP + H+ + Malonyl-[acyl-carrier protein] => 4-methyl-3-oxo-hexanoyl-ACP + acyl carrier protein + CO2  (cytosol)
   Genes: (APR47_RS08035 or APR47_RS14420 or APR47_RS08830 or APR47_RS30985) and (APR47_RS14390 or APR47_RS08850)

34. 4-methyl-3-oxo-hexanoyl-ACPNADP+ oxidoreductase, EC 1.1.1.100
   4-methyl-3-oxo-hexanoyl-ACP + H+ + NADPH <=> 4-methyl-3-hydroxy-hexanoyl-ACP + NADP+  (cytosol)
   Genes: APR47_RS13170 or APR47_RS28715 or APR47_RS03845 or APR47_RS30745 or APR47_RS13155 or APR47_RS07535 or APR47_RS28945 or APR47_RS01415 or APR47_RS03380 or APR47_RS13165 or APR47_RS23000 or APR47_RS02890 or APR47_RS27980 or APR47_RS25445 or APR47_RS36185 or APR47_RS33290 or APR47_RS13240 or APR47_RS12760 or APR47_RS08840 or APR47_RS14100 or APR47_RS00175 or APR47_RS01715 or APR47_RS38245 or APR47_RS25415 or APR47_RS30725 or APR47_RS01325 or APR47_RS12645 or APR47_RS38550 or APR47_RS27735 or APR47_RS35750 or APR47_RS06370 or APR47_RS00480 or APR47_RS01105 or APR47_RS07530 or APR47_RS06790 or APR47_RS06710 or APR47_RS25465 or APR47_RS00025 or APR47_RS32345 or APR47_RS04420 or APR47_RS27685 or APR47_RS13600 or APR47_RS03835 or APR47_RS44070 or APR47_RS32500 or APR47_RS01720 or APR47_RS13250 or APR47_RS41310 or APR47_RS02250 or APR47_RS28490 or APR47_RS19260 or APR47_RS26990 or APR47_RS00800 or APR47_RS29560 or APR47_RS25450 or APR47_RS06460 or APR47_RS07290 or APR47_RS01250 or APR47_RS13210 or APR47_RS03370 or APR47_RS06590 or APR47_RS38955 or APR47_RS06705 or APR47_RS35765 or APR47_RS15425 or APR47_RS10860 or APR47_RS06020 or APR47_RS12570 or APR47_RS20680 or APR47_RS28600 or APR47_RS27595

35. 4-methyl-3-hydroxy-hexanoyl-ACP hydro-lyase, EC 4.2.1.59
   4-methyl-3-hydroxy-hexanoyl-ACP => 4-methyl-trans-hex-2-enoyl-ACP + H2O  (cytosol)

36. 4mthex2eACP[c][e]:nad[c]P+ oxidoreductase (A-specific), EC 1.3.1.10
   4-methyl-trans-hex-2-enoyl-ACP + H+ + NADPH => 4-methyl-hexanoyl-ACP + NADP+  (cytosol)
   Genes: APR47_RS10215

37. 4-methyl-hexanoyl-ACPmalonyl-[acyl-carrier-protein] C-acyltransferase (decarboxylating), EC 2.3.1.41
   4-methyl-hexanoyl-ACP + H+ + Malonyl-[acyl-carrier protein] => 6-methyl-3-oxo-octanoyl-ACP + acyl carrier protein + CO2  (cytosol)
   Genes: (APR47_RS08830 or APR47_RS30985 or APR47_RS14420 or APR47_RS08035) and (APR47_RS08850 or APR47_RS14390)

38. 6-methyl-3-oxo-octanoyl-ACPNADP+ oxidoreductase, EC 1.1.1.100
   6-methyl-3-oxo-octanoyl-ACP + H+ + NADPH <=> 6-methyl-3-hydroxy-octanoyl-ACP + NADP+  (cytosol)
   Genes: APR47_RS15425 or APR47_RS10860 or APR47_RS06020 or APR47_RS12570 or APR47_RS28600 or APR47_RS20680 or APR47_RS27595 or APR47_RS00800 or APR47_RS29560 or APR47_RS25450 or APR47_RS07290 or APR47_RS01250 or APR47_RS06460 or APR47_RS13210 or APR47_RS03370 or APR47_RS38955 or APR47_RS06590 or APR47_RS06705 or APR47_RS35765 or APR47_RS41310 or APR47_RS02250 or APR47_RS28490 or APR47_RS19260 or APR47_RS26990 or APR47_RS25465 or APR47_RS32345 or APR47_RS00025 or APR47_RS04420 or APR47_RS27685 or APR47_RS13600 or APR47_RS03835 or APR47_RS44070 or APR47_RS01720 or APR47_RS32500 or APR47_RS13250 or APR47_RS00480 or APR47_RS01105 or APR47_RS07530 or APR47_RS06790 or APR47_RS06710 or APR47_RS25415 or APR47_RS30725 or APR47_RS01325 or APR47_RS12645 or APR47_RS38550 or APR47_RS27735 or APR47_RS06370 or APR47_RS35750 or APR47_RS27980 or APR47_RS25445 or APR47_RS36185 or APR47_RS33290 or APR47_RS13240 or APR47_RS12760 or APR47_RS08840 or APR47_RS14100 or APR47_RS00175 or APR47_RS38245 or APR47_RS01715 or APR47_RS13170 or APR47_RS28715 or APR47_RS03845 or APR47_RS30745 or APR47_RS13155 or APR47_RS28945 or APR47_RS07535 or APR47_RS01415 or APR47_RS03380 or APR47_RS13165 or APR47_RS02890 or APR47_RS23000

39. 6-methyl-3-hydroxy-octanoyl-ACP hydro-lyase, EC 4.2.1.59
   6-methyl-3-hydroxy-octanoyl-ACP => 6-methyl-trans-oct-2-enoyl-ACP + H2O  (cytosol)

40. 6mtoct2eACP[c][e]:nad[c]P+ oxidoreductase (A-specific), EC 1.3.1.10
   6-methyl-trans-oct-2-enoyl-ACP + H+ + NADPH => 6-methyl-octanoyl-ACP + NADP+  (cytosol)
   Genes: APR47_RS10215

41. 6-methyl-octanoyl-ACPmalonyl-[acyl-carrier-protein] C-acyltransferase (decarboxylating), EC 2.3.1.41
   6-methyl-octanoyl-ACP + H+ + Malonyl-[acyl-carrier protein] => 8-methyl-3-oxo-decanoyl-ACP + acyl carrier protein + CO2  (cytosol)
   Genes: (APR47_RS14420 or APR47_RS08035 or APR47_RS30985 or APR47_RS08830) and (APR47_RS14390 or APR47_RS08850)

42. 8-methyl-3-oxo-decanoyl-ACPNADP+ oxidoreductase, EC 1.1.1.100
   8-methyl-3-oxo-decanoyl-ACP + H+ + NADPH <=> 8-methyl-3-hydroxy-decanoyl-ACP + NADP+  (cytosol)
   Genes: APR47_RS03380 or APR47_RS23000 or APR47_RS02890 or APR47_RS13165 or APR47_RS13155 or APR47_RS01415 or APR47_RS07535 or APR47_RS28945 or APR47_RS30745 or APR47_RS03845 or APR47_RS28715 or APR47_RS13170 or APR47_RS38245 or APR47_RS01715 or APR47_RS14100 or APR47_RS08840 or APR47_RS00175 or APR47_RS13240 or APR47_RS12760 or APR47_RS25445 or APR47_RS27980 or APR47_RS33290 or APR47_RS36185 or APR47_RS27735 or APR47_RS38550 or APR47_RS06370 or APR47_RS35750 or APR47_RS12645 or APR47_RS30725 or APR47_RS25415 or APR47_RS01325 or APR47_RS06710 or APR47_RS06790 or APR47_RS07530 or APR47_RS00480 or APR47_RS01105 or APR47_RS01720 or APR47_RS32500 or APR47_RS44070 or APR47_RS13250 or APR47_RS13600 or APR47_RS27685 or APR47_RS03835 or APR47_RS32345 or APR47_RS00025 or APR47_RS04420 or APR47_RS25465 or APR47_RS26990 or APR47_RS19260 or APR47_RS28490 or APR47_RS41310 or APR47_RS02250 or APR47_RS06590 or APR47_RS38955 or APR47_RS03370 or APR47_RS06705 or APR47_RS35765 or APR47_RS01250 or APR47_RS07290 or APR47_RS06460 or APR47_RS25450 or APR47_RS13210 or APR47_RS29560 or APR47_RS00800 or APR47_RS20680 or APR47_RS28600 or APR47_RS12570 or APR47_RS27595 or APR47_RS10860 or APR47_RS06020 or APR47_RS15425

43. 8-methyl-3-hydroxy-decanoyl-ACP hydro-lyase, EC 4.2.1.59
   8-methyl-3-hydroxy-decanoyl-ACP => 8-methyl-trans-dec-2-enoyl-ACP + H2O  (cytosol)

44. 8mtdec2eACP[c][e]:nad[c]P+ oxidoreductase (A-specific), EC 1.3.1.10
   8-methyl-trans-dec-2-enoyl-ACP + H+ + NADPH => 8-methyl-decanoyl-ACP + NADP+  (cytosol)
   Genes: APR47_RS10215

45. 8-methyl-decanoyl-ACPmalonyl-[acyl-carrier-protein] C-acyltransferase (decarboxylating), EC 2.3.1.41
   8-methyl-decanoyl-ACP + H+ + Malonyl-[acyl-carrier protein] => 10-methyl-3-oxo-dodecanoyl-ACP + acyl carrier protein + CO2  (cytosol)
   Genes: (APR47_RS14390 or APR47_RS08850) and (APR47_RS08830 or APR47_RS30985 or APR47_RS14420 or APR47_RS08035)

46. 10-methyl-3-oxo-dodecanoyl-ACPNADP+ oxidoreductase, EC 1.1.1.100
   10-methyl-3-oxo-dodecanoyl-ACP + H+ + NADPH <=> 10-methyl-3-hydroxy-dodecanoyl-ACP + NADP+  (cytosol)
   Genes: APR47_RS19260 or APR47_RS26990 or APR47_RS02250 or APR47_RS41310 or APR47_RS28490 or APR47_RS03835 or APR47_RS27685 or APR47_RS13600 or APR47_RS13250 or APR47_RS44070 or APR47_RS32500 or APR47_RS01720 or APR47_RS25465 or APR47_RS04420 or APR47_RS32345 or APR47_RS00025 or APR47_RS27595 or APR47_RS12570 or APR47_RS28600 or APR47_RS20680 or APR47_RS15425 or APR47_RS06020 or APR47_RS10860 or APR47_RS13210 or APR47_RS25450 or APR47_RS06460 or APR47_RS07290 or APR47_RS01250 or APR47_RS35765 or APR47_RS06705 or APR47_RS03370 or APR47_RS38955 or APR47_RS06590 or APR47_RS00800 or APR47_RS29560 or APR47_RS00175 or APR47_RS08840 or APR47_RS14100 or APR47_RS01715 or APR47_RS38245 or APR47_RS36185 or APR47_RS33290 or APR47_RS27980 or APR47_RS25445 or APR47_RS12760 or APR47_RS13240 or APR47_RS28945 or APR47_RS07535 or APR47_RS01415 or APR47_RS13155 or APR47_RS13165 or APR47_RS23000 or APR47_RS02890 or APR47_RS03380 or APR47_RS13170 or APR47_RS28715 or APR47_RS03845 or APR47_RS30745 or APR47_RS06790 or APR47_RS06710 or APR47_RS01105 or APR47_RS00480 or APR47_RS07530 or APR47_RS12645 or APR47_RS35750 or APR47_RS06370 or APR47_RS38550 or APR47_RS27735 or APR47_RS01325 or APR47_RS30725 or APR47_RS25415

47. 10-methyl-3-hydroxy-dodecanoyl-ACP hydro-lyase, EC 4.2.1.59
   10-methyl-3-hydroxy-dodecanoyl-ACP => 10-methyl-trans-dodec-2-enoyl-ACP + H2O  (cytosol)

48. 10mtddec2eACP[c][e]:nad[c]P+ oxidoreductase (A-specific), EC 1.3.1.10
   10-methyl-trans-dodec-2-enoyl-ACP + H+ + NADPH => 10-methyl-dodecanoyl-ACP + NADP+  (cytosol)
   Genes: APR47_RS10215

49. 10-methyl-dodecanoyl-ACPmalonyl-[acyl-carrier-protein] C-acyltransferase (decarboxylating), EC 2.3.1.41
   10-methyl-dodecanoyl-ACP + H+ + Malonyl-[acyl-carrier protein] => 12-methyl-3-oxo-tetra-decanoyl-ACP + acyl carrier protein + CO2  (cytosol)
   Genes: (APR47_RS08035 or APR47_RS14420 or APR47_RS08830 or APR47_RS30985) and (APR47_RS08850 or APR47_RS14390)

50. 12-methyl-3-oxo-tetra-decanoyl-ACPNADP+ oxidoreductase, EC 1.1.1.100
   12-methyl-3-oxo-tetra-decanoyl-ACP + H+ + NADPH <=> 12-methyl-3-hydroxy-tetra-decanoyl-ACP + NADP+  (cytosol)
   Genes: APR47_RS01715 or APR47_RS38245 or APR47_RS14100 or APR47_RS08840 or APR47_RS00175 or APR47_RS13240 or APR47_RS12760 or APR47_RS25445 or APR47_RS27980 or APR47_RS36185 or APR47_RS33290 or APR47_RS03380 or APR47_RS02890 or APR47_RS23000 or APR47_RS13165 or APR47_RS13155 or APR47_RS01415 or APR47_RS28945 or APR47_RS07535 or APR47_RS30745 or APR47_RS03845 or APR47_RS28715 or APR47_RS13170 or APR47_RS06710 or APR47_RS06790 or APR47_RS07530 or APR47_RS00480 or APR47_RS01105 or APR47_RS27735 or APR47_RS38550 or APR47_RS06370 or APR47_RS35750 or APR47_RS12645 or APR47_RS30725 or APR47_RS25415 or APR47_RS01325 or APR47_RS26990 or APR47_RS19260 or APR47_RS28490 or APR47_RS41310 or APR47_RS02250 or APR47_RS32500 or APR47_RS01720 or APR47_RS44070 or APR47_RS13250 or APR47_RS13600 or APR47_RS27685 or APR47_RS03835 or APR47_RS00025 or APR47_RS32345 or APR47_RS04420 or APR47_RS25465 or APR47_RS20680 or APR47_RS28600 or APR47_RS12570 or APR47_RS27595 or APR47_RS10860 or APR47_RS06020 or APR47_RS15425 or APR47_RS06590 or APR47_RS38955 or APR47_RS03370 or APR47_RS06705 or APR47_RS35765 or APR47_RS07290 or APR47_RS06460 or APR47_RS01250 or APR47_RS25450 or APR47_RS13210 or APR47_RS29560 or APR47_RS00800

51. 12-methyl-3-hydroxy-tetra-decanoyl-ACP hydro-lyase, EC 4.2.1.59
   12-methyl-3-hydroxy-tetra-decanoyl-ACP => 12-methyl-trans-tetra-dec-2-enoyl-ACP + H2O  (cytosol)

52. 12mtmrs2eACP[c][e]:nad[c]P+ oxidoreductase (A-specific), EC 1.3.1.10
   12-methyl-trans-tetra-dec-2-enoyl-ACP + H+ + NADPH => 12-methyl-tetra-decanoyl-ACP + NADP+  (cytosol)
   Genes: APR47_RS10215

53. 12-methyl-tetra-decanoyl-ACPmalonyl-[acyl-carrier-protein] C-acyltransferase (decarboxylating), EC 2.3.1.41
   12-methyl-tetra-decanoyl-ACP + H+ + Malonyl-[acyl-carrier protein] => 14-methyl-3-oxo-hexa-decanoyl-ACP + acyl carrier protein + CO2  (cytosol)
   Genes: (APR47_RS14390 or APR47_RS08850) and (APR47_RS14420 or APR47_RS08035 or APR47_RS30985 or APR47_RS08830)

54. 14-methyl-3-oxo-hexa-decanoyl-ACPNADP+ oxidoreductase, EC 1.1.1.100
   14-methyl-3-oxo-hexa-decanoyl-ACP + H+ + NADPH <=> 14-methyl-3-hydroxy-hexa-decanoyl-ACP + NADP+  (cytosol)
   Genes: APR47_RS28490 or APR47_RS41310 or APR47_RS02250 or APR47_RS26990 or APR47_RS19260 or APR47_RS00025 or APR47_RS32345 or APR47_RS04420 or APR47_RS25465 or APR47_RS32500 or APR47_RS01720 or APR47_RS44070 or APR47_RS13250 or APR47_RS13600 or APR47_RS27685 or APR47_RS03835 or APR47_RS10860 or APR47_RS06020 or APR47_RS15425 or APR47_RS20680 or APR47_RS28600 or APR47_RS12570 or APR47_RS27595 or APR47_RS29560 or APR47_RS00800 or APR47_RS06590 or APR47_RS38955 or APR47_RS03370 or APR47_RS06705 or APR47_RS35765 or APR47_RS06460 or APR47_RS07290 or APR47_RS01250 or APR47_RS25450 or APR47_RS13210 or APR47_RS13240 or APR47_RS12760 or APR47_RS25445 or APR47_RS27980 or APR47_RS36185 or APR47_RS33290 or APR47_RS38245 or APR47_RS01715 or APR47_RS14100 or APR47_RS08840 or APR47_RS00175 or APR47_RS03845 or APR47_RS30745 or APR47_RS28715 or APR47_RS13170 or APR47_RS03380 or APR47_RS23000 or APR47_RS02890 or APR47_RS13165 or APR47_RS13155 or APR47_RS01415 or APR47_RS28945 or APR47_RS07535 or APR47_RS07530 or APR47_RS00480 or APR47_RS01105 or APR47_RS06710 or APR47_RS06790 or APR47_RS30725 or APR47_RS25415 or APR47_RS01325 or APR47_RS27735 or APR47_RS38550 or APR47_RS06370 or APR47_RS35750 or APR47_RS12645

55. 14-methyl-3-hydroxy-hexa-decanoyl-ACP hydro-lyase, EC 4.2.1.59
   14-methyl-3-hydroxy-hexa-decanoyl-ACP => 14-methyl-trans-hexa-dec-2-enoyl-ACP + H2O  (cytosol)